Phosphatidylinositol phosphate biosynthesis in Buchananella hordeovulneris

Class: Phospholipid metabolism. Proteins placed by automatic annotation (unreviewed entries).

Member. Genes: BSZ40_03090 (A0A1Q5PXX9)
  a CDP-1,2-diacyl-sn-glycerol + 1D-myo-inositol 3-phosphate = a 1,2-diacyl-sn-glycero-3-phospho-(1D-myo-inositol-3-phosphate) + CMP + H(+) [RHEA:60504]
  1,2-di-(9Z-octadecenoyl)-sn-glycero-3-cytidine-5'-diphosphate + 1D-myo-inositol 3-phosphate = 1,2-di-(9Z-octadecenoyl)-sn-glycero-3-phospho-(1D-myo-inositol-3-phosphate) + CMP + H(+) [RHEA:61216]
